chlorophyll a degradation I

Organism: Zea mays Ki3
Source: MaizeGDB_E2P2_Ki3 E2P2 pathway table (computationally predicted pathway/genome database)

Identifier: PWY-5098
Pathway class: Chlorophyll a Degradation
Evidence in the reference record: computational

Summary (from the reference record of this pathway):
General Information: Chlorophyll degradation, corresponding to the loss of green color, is an integral part of leaf senescence and fruit ripening [PMID 16113212, 15012204, 10767575, 12675736]. Chlorophyll degradation occurs in plastids and is divided into early steps which are common to all plants and lead to the production of a colourless, blue-fluorescing intermediate (primary fluorescent chlorophyll catabolite or pFCC) via the formation of a red chlorophyll catabolite (RCC). The final steps of chlorophyll catabolism are species-specific and involve a diversity of modifications of pFCC before the catabolites are finally stored in the vacuole in the form of NCCs [PMID 15012204, 16448336]. NCCs share a common tetrapyrrolic skeleton with an oxygenolytically opened porphyrin macrocycle, with peripheral, species-specific modification at several side chains within different NCCs. The final conversion of modified FCCs to NCCs is a non-enzymatic reaction catalyzed by the acidic vacuolar pH. Enzymatic steps: One of the first step of chlorophyll degradation is dephytylation, or removal of the phytol moiety of the compound. A substantial portion of this phytol remains esterified with fatty acids and with acetic acid, whilst the rest is photooxidatively converted into various isoprenoid compounds. This step is catalyzed by chlorophyllases which have been described in several plants species (for review see [PMID 16448336]) and acts primarily on chlorophyll a. The second enzyme of the pathway, Mg dechelatase, remains elusive. This enzyme catalyzes the release of Mg2+ from chlorophyllide a in exchange from two protons to form pheophorbide a. Since the purification of the protein has been unsuccessful and has led to the detection of a low-molecular-weight compound rather than a protein, the removal of Mg2+ from chlorophyllide a has been postulated to be performed by a 'Mg-dechelating substance', or MCS. It is uncertain whether MCS represents an active cofactor of Mg-dechelatase. The structure of either Mg-dechelatase or MCS remains to be determined [PMID 16448336]. The next two steps are decisive in the loss of green colour. The ring-opening of, and production of the first identifiable colourless product pFCC from pheophorbide a requires two proteins from gerontoplasts membranes and stroma. Opening of the ring through oxygenolysis of pheophorbide a is catalyzed by the membrane-localized, nonheme iron-containing monooxygenase, pheophorbide a oxygenase (PaO) which yields red bilin RCC. This compound is channeled to RCCR which further reduces it to form pFCC. Both enzymes use reduced ferredoxin as immediate electron donor[PMID 15012204].

Steps:
1. chlorophyll a + H2O => H+ + chlorophyllide a + phytol (EC 3.1.1.14; RXN-7738)
   enzyme: chlorophyllase, encoded by Zm00029ab040390, Zm00029ab049520, Zm00029ab322400
2. chlorophyllide a + 2 H+ => pheophorbide a + Mg2+ (EC 4.99.1.10; RXN-7739)
   no enzyme is linked to this step in the database
3. pheophorbide a + dioxygen + 2 reduced ferredoxin [iron-sulfur] cluster + 2 H+ => epoxypheophorbide a + H2O + 2 oxidized ferredoxin [iron-sulfur] cluster (RXN-17252)
   no enzyme is linked to this step in the database
4. epoxypheophorbide a + H2O => red chlorophyll catabolite (RXN-17253; spontaneous)
5. red chlorophyll catabolite + 2 reduced ferredoxin [iron-sulfur] cluster + 2 H+ => primary fluorescent chlorophyll catabolite + 2 oxidized ferredoxin [iron-sulfur] cluster (EC 1.3.7.12; RXN-7741)
   enzyme: red chlorophyll catabolite reductase, encoded by Zm00029ab028640
6. pheophorbide a + H2O + H+ => pyropheophorbide a + methanol + CO2 (EC 3.1.1.82; 3.1.1.82-RXN)
   enzyme: pheophorbidase, encoded by Zm00029ab180150
   follows step 2

Genes (5): Zm00029ab040390, Zm00029ab049520, Zm00029ab322400, Zm00029ab028640, Zm00029ab180150
